# Proteasome - Propithecus coquereli (Coquerel's sifaka)
KEGG pathway pcoq03050
Organism: Propithecus coquereli (Coquerel's sifaka) (Eukaryotes > Animals > Mammals > Primates)
Projected from a reference pathway through KEGG orthologs, so not all of it need apply to this organism.
Class: Genetic Information Processing > Folding, sorting and degradation

The proteasome is a protein-destroying apparatus involved in many essential cellular functions, such as regulation of cell cycle, cell differentiation, signal transduction pathways, antigen processing for appropriate immune responses, stress signaling, inflammatory responses, and apoptosis. It is capable of degrading a variety of cellular proteins in a rapid and timely fashion and most substrate proteins are modified by ubiquitin before their degradation by the proteasome. The proteasome is a large protein complex consisting of a proteolytic core called the 20S particle and ancillary factors that regulate its activity in various ways. The most common form is the 26S proteasome containing one 20S core particle and two 19S regulatory particles that enable the proteasome to degrade ubiquitinated proteins by an ATP-dependent mechanism. Another form is the immunoproteasome containing two 11S regulatory particles, PA28 alpha and PA28 beta, which are induced by interferon gamma under the conditions of intensified immune response. Other regulatory particles include PA28 gamma and PA200. Although PA28 gamma also belongs to a family of activators of the 20S proteasome, it is localized within the nucleus and forms a homoheptamer. PA28 gamma has been implicated in the regulation of cell cycle progression and apoptosis. PA200 has been identified as a large nuclear protein that stimulates proteasomal hydrolysis of peptides.

## Genes
PSMD6 (105804976): 26S proteasome non-ATPase regulatory subunit 6 [K03037]
PSMB7 (105806589): proteasome subunit beta type-7 [K02739; EC 3.4.25.1]
PSMD2 (105807577): 26S proteasome non-ATPase regulatory subunit 2 [K03028]
PSMA8 (105808189): proteasome subunit alpha type-7-like [K02731; EC 3.4.25.1]
IFNG (105808396): interferon gamma [K04687]
POMP (105808490): proteasome maturation protein [K11599]
PSMB2 (105808623): proteasome subunit beta type-2 [K02734; EC 3.4.25.1]
PSMC3 (105811066): 26S protease regulatory subunit 6A [K03065]
PSMA2 (105812491): proteasome subunit alpha type-2 [K02726; EC 3.4.25.1]
PSME2 (105812739): proteasome activator complex subunit 2 [K06697]
PSME1 (105812740): proteasome activator complex subunit 1 [K06696]
PSMD11 (105813564): 26S proteasome non-ATPase regulatory subunit 11 [K03036]
PSMA5 (105813718): proteasome subunit alpha type-5 [K02729; EC 3.4.25.1]
PSMB11 (105814317): proteasome subunit beta type-11 [K11598; EC 3.4.25.1]
PSMB5 (105814447): proteasome subunit beta type-5 [K02737; EC 3.4.25.1]
105814731: LOW QUALITY PROTEIN: proteasome subunit alpha type-6-like [K02730; EC 3.4.25.1]
PSME4 (105814760): proteasome activator complex subunit 4 [K06699]
PSMC2 (105815191): 26S protease regulatory subunit 7 [K03061]
PSMA4 (105816458): proteasome subunit alpha type-4 [K02728; EC 3.4.25.1]
PSMD13 (105816545): 26S proteasome non-ATPase regulatory subunit 13 [K03039]
PSMD1 (105816719): LOW QUALITY PROTEIN: 26S proteasome non-ATPase regulatory subunit 1 [K03032]
105817257: 26S proteasome regulatory subunit N11 [K03030]
PSMA1 (105818236): proteasome subunit alpha type-1 [K02725; EC 3.4.25.1]
ADRM1 (105818541): proteasomal ubiquitin receptor ADRM1 [K06691]
PSMA7 (105818550): proteasome subunit alpha type-7 [K02731; EC 3.4.25.1]
PSMD14 (105819542): LOW QUALITY PROTEIN: 26S proteasome non-ATPase regulatory subunit 14 [K03030]
PSME3 (105820208): proteasome activator complex subunit 3 [K06698]
PSMD12 (105820430): 26S proteasome non-ATPase regulatory subunit 12 [K03035]
PSMD8 (105820583): 26S proteasome non-ATPase regulatory subunit 8 [K03031]
PSMC4 (105820609): 26S protease regulatory subunit 6B [K03063]
PSMA6 (105821498): proteasome subunit alpha type-6 [K02730; EC 3.4.25.1]
PSMB4 (105821892): proteasome subunit beta type-4 [K02736; EC 3.4.25.1]
PSMD4 (105821915): 26S proteasome non-ATPase regulatory subunit 4 isoform X1 [K03029]
PSMB1 (105822336): proteasome subunit beta type-1 [K02732; EC 3.4.25.1]
PSMB6 (105822845): proteasome subunit beta type-6 [K02738; EC 3.4.25.1]
PSMD7 (105823339): 26S proteasome non-ATPase regulatory subunit 7 [K03038]
PSMB10 (105823416): proteasome subunit beta type-10 [K02733; EC 3.4.25.1]
PSMC5 (105823955): 26S protease regulatory subunit 8 [K03066]
PSMD3 (105824126): 26S proteasome non-ATPase regulatory subunit 3 [K03033]
PSMB8 (105824380): proteasome subunit beta type-8 [K02740; EC 3.4.25.1]
PSMB9 (105824382): proteasome subunit beta type-9 [K02741; EC 3.4.25.1]
PSMB3 (105824812): proteasome subunit beta type-3 [K02735; EC 3.4.25.1]
PSMD9 (105825671): 26S proteasome non-ATPase regulatory subunit 9 isoform X1 [K06693]
PSMC6 (105825847): 26S protease regulatory subunit 10B [K03064]
PSMA3 (105825876): proteasome subunit alpha type-3 [K02727; EC 3.4.25.1]
PSMF1 (105827535): proteasome inhibitor PI31 subunit [K06700]

## Related pathways
Ubiquitin mediated proteolysis
